1944633.3 (emmamglass/ProbioticsAndWomensHealth): Drug metabolism - cytochrome P450
Organism: Ornithinibacillus massiliensis
5 reactions and 10 genes.
The model file names no subsystems; reactions are grouped by the subsystem or pathway that their identifiers have in BiGG, VMH, KEGG or MetaCyc, so a group may be only a fragment of its pathway.
Gene identifiers with a prefix, such as sas:SAS0873, appear to be sequence matches in KEGG and can belong to other species.

1. 4-Glutathionyl Cyclophosphamide Hydrolase (rxn11808_c), EC 2.5.1.18
   Aldophosphamide + GSH <=> 4-Glutathionyl cyclophosphamide + H2O  (cytosol)
   Genes: sas:SAS0873

2. 2-phenyl-1,3-propanediol monocarbamate:NAD+ oxidoreductase (rxn11834_c), EC 1.1.1.1
   2-Phenyl-1,3-propanediol monocarbamate + NAD <=> 3-Carbamoyl-2-phenylpropionaldehyde + NADH + H+  (cytosol)
   Genes: bbr:BB0342 or ocn:CUC15_03610 or btk:BT9727_0165 or ret:RHE_CH02474 or btk:BT9727_3273 or bkw:BkAM31D_07355 or hya:HY04AAS1_1631 or reh:H16_B1699

3. 4-hydroxy-5-phenyltetrahydro-1,3-oxazin-2-one:NAD+ oxidoreductase (rxn11838_c), EC 1.1.1.1
   4-Hydroxy-5-phenyltetrahydro-1,3-oxazin-2-one + NAD => 5-Phenyl-1,3-oxazinane-2,4-dione + NADH + H+  (cytosol)
   Genes: bbr:BB0342 or ocn:CUC15_03610 or btk:BT9727_0165 or ret:RHE_CH02474 or btk:BT9727_3273 or bkw:BkAM31D_07355 or hya:HY04AAS1_1631 or reh:H16_B1699

4. alcophosphamide:NAD+ oxidoreductase (rxn11809_c), EC 1.1.1.1
   NADH + H+ + Aldophosphamide <=> Alcophosphamide + NAD  (cytosol)
   Genes: bbr:BB0342 or ocn:CUC15_03610 or btk:BT9727_0165 or ret:RHE_CH02474 or btk:BT9727_3273 or bkw:BkAM31D_07355 or hya:HY04AAS1_1631 or reh:H16_B1699

5. tamoxifen,NADPH:oxygen oxidoreductase (N-oxide-forming) (rxn11794_c), EC 1.14.13.8
   Tamoxifen + NADPH + O2 <=> Tamoxifen N-oxide + H2O + NADP  (cytosol)
   Genes: led:BBK82_01565